Organism: Serratia oryzae. Proteins placed by automatic annotation (unreviewed entries).

Sub-pathway: L-glutamate and succinate from L-arginine
Step 1 of 5: arginine N-succinyltransferase (EC 2.3.1.109). Genes: astA (BMI79_06260, A0A1S8CP58)
  succinyl-CoA + L-arginine = N(2)-succinyl-L-arginine + CoA + H(+) [RHEA:15185]
Step 2 of 5: N-succinylarginine dihydrolase (EC 3.5.3.23). Genes: astB (BMI79_06250, A0A1S8CKU0)
  N(2)-succinyl-L-arginine + 2 H2O + 2 H(+) = N(2)-succinyl-L-ornithine + 2 NH4(+) + CO2 [RHEA:19533]
Step 4 of 5: succinylglutamate-semialdehyde dehydrogenase (EC 1.2.1.71). Genes: astD (BMI79_06255, A0A1S8CLR4)
  N-succinyl-L-glutamate 5-semialdehyde + NAD(+) + H2O = N-succinyl-L-glutamate + NADH + 2 H(+) [RHEA:10812]
Step 5 of 5: succinylglutamate desuccinylase (EC 3.5.1.96). Genes: astE (BMI79_06245, A0A1S8CN72)
  N-succinyl-L-glutamate + H2O = L-glutamate + succinate [RHEA:15169]

Pathway: L-arginine degradation via AST pathway (amino-acid degradation) in Serratia oryzae.
